# Solute transport > carrier-mediated transport > APC superfamily > borate transporter (BOR)

Organism: Aquilegia oxysepala
Source: MapMan bin assignment (PLAZA 5.0)

Genes assigned to this bin (4):
Aqoxy196s002, Aqoxy2G02603, Aqoxy3G01055, Aqoxy7G02023

Identifier: 24.2.3.6
Parent bin: Solute transport > carrier-mediated transport > APC superfamily
